L-homocysteine biosynthesis in Natronorubrum bangense JCM 10635

Class: Amino-acid biosynthesis. Proteins placed by automatic annotation (unreviewed entries).

Sub-pathway: L-homocysteine from S-adenosyl-L-homocysteine
Step 1 of 1: adenosylhomocysteinase (EC 3.13.2.1). Genes: ahcY (C494_09500, L9WHY5)
  S-adenosyl-L-homocysteine + H2O = L-homocysteine + adenosine [RHEA:21708]
